One subsystem of EMBL GEMs Ferrimonas senticii DSM 18821, a genome-scale metabolic model of Ferrimonas senticii DSM 18821: 58 reactions and 53 genes.
The model file names no subsystems; reactions are grouped by the subsystem or pathway that their identifiers have in BiGG, VMH, KEGG or MetaCyc, so a group may be only a fragment of its pathway.

reaction | equation | compartment | EC | gene rule | PMID
2hh24dd hydratase | H2O + 2-Hydroxyhepta-2-4-dienedioate => 2,4-Dihydroxyhept-2-enedioate | cytosol | - | WP_028115230.1 | -
2,4-dihydroxyhept-2-ene-1,7-dioic acid aldolase | 2,4-Dihydroxyhept-2-enedioate => Pyruvate + Succinic semialdehyde | cytosol | 4.1.2.52 | - | -
Methylisocitrate lyase | Methylisocitrate <=> Pyruvate + Succinate | cytosol | 4.1.3.30 | WP_028116540.1 | -
Arabinose-5-phosphate isomerase | D-Ribulose 5-phosphate <=> D-Arabinose 5-phosphate | cytosol | 5.3.1.13 | - | -
N-acetylmuramate 6-phosphate hydrolase | N-acetylmuramate 6-phosphate + H2O => N-Acetyl-D-glucosamine 6-phosphate + D-Lactate | cytosol | 4.2.1.126 | - | -
N-acetylglucosamine-6-phosphate deacetylase | N-Acetyl-D-glucosamine 6-phosphate + H2O => Acetate + D-Glucosamine 6-phosphate | cytosol | 3.5.1.25 | WP_028117603.1 | -
Adenosine hydrolase | Adenosine + H2O => Adenine + D-Ribose | cytosol | 3.2.2.8 | WP_028117818.1 | -
Ribokinase | ATP + D-Ribose => ADP + H+ + Alpha-D-Ribose 5-phosphate | cytosol | 2.7.1.15 | WP_028116647.1 or WP_028117083.1 | -
Phosphopentomutase | Alpha-D-Ribose 1-phosphate <=> Alpha-D-Ribose 5-phosphate | cytosol | 5.4.2, 5.4.2.2, 5.4.2.7 | WP_028116376.1 or WP_028117563.1 | -
Alcohol dehydrogenase (glycerol) | D-Glyceraldehyde + H+ + NADH <=> Glycerol + NAD+ | cytosol | 1.1.1.72 | WP_028115190.1 or WP_028116304.1 | -
Glycerol kinase | ATP + Glycerol => ADP + Glycerol 3-phosphate + H+ | cytosol | 2.7.1.30 | WP_028117224.1 | -
Glycerol-3-phosphate dehydrogenase (NADP) | Glycerol 3-phosphate + NADP+ <=> Dihydroxyacetone phosphate + H+ + NADPH | cytosol | 1.1.1.94 | WP_028116609.1 | -
Alkaline phosphatase | Dihydroxyacetone phosphate + H2O => Dihydroxyacetone + Phosphate | cytosol | 3.1.3.2 | WP_028115641.1 or WP_084631127.1 | -
Alcohol dehydrogenase (butanol) | NAD+ + Butanol <=> Butanal + H+ + NADH | cytosol | 1.1.1, 1.1.1.- | - | -
Allantoate amidohydrolase | Allantoate + 2 H+ + 2 H2O => CO2 + 2 Ammonium + (-)-Ureidoglycolate | cytosol | 3.5.3.9 | - | -
L-fucose isomerase | D Arabinose <=> D-Ribulose | cytosol | 5.3.1.3 | WP_051202088.1 | -
Arginine deiminase | L-Arginine + H2O => L-Citrulline + Ammonium | cytosol | 3.5.3.6 | WP_028115823.1 | -
3,5-cyclic-nucleotide phosphodiesterase | H2O + Cyclic diguanosine monophosphate => H+ + 5-Phosphoguanylyl(3->5)guanosine | cytosol | - | WP_028116144.1 or WP_028117058.1 or WP_028117541.1 or WP_035387003.1 or WP_051202099.1 or WP_084631283.1 | -
Cytidine hydrolase | Cytidine + H2O => Cytosine + D-Ribose | cytosol | 3.2.2.8 | WP_028117818.1 | -
Diacetylchitobiose-6-phosphate hydrolase | Diacetylchitobiose-6-phosphate + H2O => N-Acetyl-D-glucosamine + N-Acetyl-D-glucosamine 6-phosphate | cytosol | - | - | -
2-dehydro-3-deoxygluconokinase | 2-Dehydro-3-deoxy-D-gluconate + ATP => 2-Dehydro-3-deoxy-D-gluconate 6-phosphate + ADP + H+ | cytosol | 2.7.1.45 | WP_028115959.1 | -
D(-)-tartrate dehydratase | D-tartrate => H2O + Oxaloacetate | cytosol | 4.2.1.81 | WP_028115155.1 | -
2-methylcitrate synthase | H2O + Oxaloacetate + Propanoyl-CoA => 2-Methylcitrate + CoA + H+ | cytosol | 2.3.3.5 | WP_028116539.1 | -
2-methylcitrate dehydratase | 2-Methylcitrate => Cis-2-Methylaconitate + H2O | cytosol | 4.2.1.79 | - | -
2-methylisocitrate dehydratase | Cis-2-Methylaconitate + H2O <=> Methylisocitrate | cytosol | 4.2.1.99 | WP_028116176.1 or WP_028116538.1 | -
Fatty acid oxidation (Butanoyl-CoA ) | Butanoyl-CoA + FAD + H2O + NAD+ => Acetoacetyl-CoA + FADH2 + H+ + NADH | cytosol | - | WP_028116953.1 and WP_035387233.1 | -
Glycerol-2-phosphate phosphatase | Glycerol 2-phosphate + H2O => Glycerol + Phosphate | cytosol | 3.1.3.19 | WP_028116709.1 | -
Aldose-1-epimerase | Beta D-Galactose => D-Galactose | periplasm | 5.1.3.3 | WP_028116660.1 | -
Hexokinase (D-mannose:ATP) | ATP + D-Mannose => ADP + H+ + D-Mannose 6-phosphate | cytosol | 2.7.1.7 | - | -
Phosphomannomutase | D-Mannose 1-phosphate <=> D-Mannose 6-phosphate | cytosol | 5.4.2.8 | WP_028117563.1 or WP_035387305.1 | -
Hydroxypyruvate isomerase | Hydroxypyruvate <=> 2-Hydroxy-3-oxopropanoate | cytosol | 5.3.1.22 | WP_028115140.1 | -
Tartronate semialdehyde reductase | 2-Hydroxy-3-oxopropanoate + H+ + NADH <=> (R)-Glycerate + NAD+ | cytosol | 1.1.1.60 | WP_028115143.1 | -
Hydroxypyruvate reductase (NADH) | H+ + Hydroxypyruvate + NADH => (R)-Glycerate + NAD+ | cytosol | 1.1.1.81 | WP_035386889.1 or WP_035387022.1 | -
2-Oxobutanoate formate lyase | 2-Oxobutanoate + CoA => Formate + Propanoyl-CoA | cytosol | 2.3.1.54 | WP_028115761.1 or WP_028117640.1 or (WP_028117640.1 and WP_028117641.1) or (WP_028115761.1 and WP_028117640.1 and WP_028117641.1) | -
Phosphate acetyltransferase | Phosphate + Propanoyl-CoA => CoA + Propanoyl phosphate | cytosol | 2.3.1.8 | WP_028117644.1 | -
Propionate kinase | ADP + Propanoyl phosphate <=> ATP + Propionate (n-C3:0) | cytosol | 2.7.2.15 | - | -
Acetate-CoA ligase (ADP-forming) | ATP + CoA + Propionate (n-C3:0) => ADP + Phosphate + Propanoyl-CoA | cytosol | 6.2.1.13 | WP_028116789.1 | -
Phosphoglycolate phosphatase | 2-Phosphoglycolate + H2O => Glycolate + Phosphate | cytosol | 3.1.3.18 | WP_028116177.1 or WP_028116220.1 | -
Phosphoglucomutase | D-Glucose 1-phosphate <=> D-Glucose 6-phosphate | cytosol | 5.4.2.5 | WP_028117445.1 | -
Phosphopentomutase 2 (deoxyribose) | 2-Deoxy-D-ribose 1-phosphate <=> 2-Deoxy-D-ribose 5-phosphate | cytosol | 5.4.2.7 | WP_028116376.1 | -
Deoxyribose-phosphate aldolase | 2-Deoxy-D-ribose 5-phosphate => Acetaldehyde + Glyceraldehyde 3-phosphate | cytosol | 4.1.2.4 | WP_028116378.1 | -
Sucrose hydrolyzing enzyme | H2O + Sucrose => D-Fructose + D-Glucose | cytosol | 3.2.1.48 | WP_028117313.1 | -
Hexokinase (D-fructose:ATP) | ATP + D-Fructose => ADP + D-Fructose 6-phosphate + H+ | cytosol | 2.7.1.4 | WP_028116289.1 | -
Alpha,alpha-trehalase (periplasm) | H2O + Trehalose => 2 D-Glucose | periplasm | 3.2.1.28 | - | -
UDPglucose 4-epimerase | UDPglucose <=> UDPgalactose | cytosol | 5.1.3.2 | WP_028116435.1 or WP_028117853.1 | -
UDP-D-glucuronate pyrophosphohydrolase (periplasm) | H2O + UDP-D-glucuronate => D-Glucuronate 1-phosphate + 2 H+ + UMP | periplasm | - | - | -
Uridine hydrolase | H2O + Uridine => D-Ribose + Uracil | cytosol | 3.2.2.3 | WP_028117818.1 | -
Xylose isomerase | D-Xylose <=> D-Xylulose | cytosol | 5.3.1.5 | - | -
Xylulokinase | ATP + D-Xylulose => ADP + H+ + D-Xylulose 5-phosphate | cytosol | 2.7.1.17 | WP_028116756.1 | -
Amylomaltase (maltotriose) | Maltose + Maltotriose => D-Glucose + Maltotetraose | cytosol | 2.4.1.25 | WP_051201847.1 | -
Amylomaltase (maltotetraose) | Maltose + Maltotetraose => D-Glucose + Maltopentaose | cytosol | 2.4.1.25 | WP_051201847.1 | -
Amylomaltase (maltopentaose) | Maltose + Maltopentaose => D-Glucose + Maltohexaose | cytosol | 2.4.1.25 | WP_051201847.1 | -
Amylomaltase (maltohexaose) | Maltose + Maltohexaose => D-Glucose + Maltoheptaose | cytosol | 2.4.1.25 | WP_051201847.1 | -
Maltodextrin glucosidase (maltoheptaose) | H2O + Maltoheptaose => D-Glucose + Maltohexaose | cytosol | 3.2.1.20 | WP_028117313.1 or WP_028117317.1 or WP_051202135.1 | -
Maltodextrin glucosidase (maltohexaose) | H2O + Maltohexaose => D-Glucose + Maltopentaose | cytosol | 3.2.1.20 | WP_028117313.1 or WP_028117317.1 or WP_051202135.1 | -
Maltodextrin glucosidase (maltopentaose) | H2O + Maltopentaose => D-Glucose + Maltotetraose | cytosol | 3.2.1.74 | WP_028117313.1 or WP_028117317.1 or WP_051202135.1 | -
Maltodextrin glucosidase (maltotetraose) | H2O + Maltotetraose => D-Glucose + Maltotriose | cytosol | - | WP_028117313.1 or WP_028117317.1 or WP_051202135.1 | -
Maltodextrin glucosidase (maltotriose) | H2O + Maltotriose => D-Glucose + Maltose | cytosol | 3.2.1.20 | WP_028117313.1 or WP_028117317.1 or WP_051202135.1 | -

Subsystem: Alternate Carbon Metabolism